# RNA processing > pre-mRNA splicing > spliceosome-associated non-snRNP factor activities > splicing factor (PTB)

Organism: Setaria italica
Source: MapMan bin assignment (PLAZA 5.0)

Genes assigned to this bin (3):
- Seita.9G385400
- Seita.6G158400
- Seita.5G229600

Identifier: 16.2.6.7
Parent bin: RNA processing > pre-mRNA splicing > spliceosome-associated non-snRNP factor activities
